alpha-Linolenic acid metabolism - Sandaracinus amylolyticus
KEGG pathway samy00592
Organism: Sandaracinus amylolyticus (Prokaryotes > Bacteria > Myxococcota > Sandaracinus)
Genes are placed on KEGG's reference pathway by orthology. The organism may not use every step.
Class: Metabolism > Lipid metabolism

[Reactions]
- OPC8-CoA => trans-2-Enoyl-OPC8-CoA. OPC8-CoA + FAD <=> trans-2-Enoyl-OPC8-CoA + FADH2 (R07888, EC 1.3.3.6). Catalysed by acyl-CoA oxidase: DB32_007526.
- 3-Oxo-OPC8-CoA => OPC6-CoA. OPC6-CoA + Acetyl-CoA <=> CoA + 3-Oxo-OPC8-CoA (R07891, EC 2.3.1.16). Catalysed by acetyl-CoA acyltransferase: DB32_001947, DB32_005864.
- OPC6-CoA => trans-2-Enoyl-OPC6-CoA. OPC6-CoA + FAD <=> trans-2-Enoyl-OPC6-CoA + FADH2 (R07892, EC 1.3.3.6). Catalysed by acyl-CoA oxidase: DB32_007526.
- 3-Oxo-OPC6-CoA => OPC4-CoA. OPC4-CoA + Acetyl-CoA <=> CoA + 3-Oxo-OPC6-CoA (R07895, EC 2.3.1.16). Catalysed by acetyl-CoA acyltransferase: DB32_001947, DB32_005864.
- OPC4-CoA => trans-2-Enoyl-OPC4-CoA. OPC4-CoA + FAD <=> trans-2-Enoyl-OPC4-CoA + FADH2 (R07896, EC 1.3.3.6). Catalysed by acyl-CoA oxidase: DB32_007526.
- 3-Oxo-OPC4-CoA => (+)-7-Isojasmonic acid CoA. (+)-7-Isojasmonic acid CoA + Acetyl-CoA <=> CoA + 3-Oxo-OPC4-CoA (R07899, EC 2.3.1.16). Catalysed by acetyl-CoA acyltransferase: DB32_001947, DB32_005864.
